N(7)-methylguanine-tRNA biosynthesis in Trichoderma citrinoviride

Class: tRNA modification. Proteins placed by automatic annotation (unreviewed entries).

Member: tRNA (guanine(46)-N(7))-methyltransferase (EC 2.1.1.33). Genes: TRM8 (BBK36DRAFT_1122886, A0A2T4B5G0)
  guanosine(46) in tRNA + S-adenosyl-L-methionine = N(7)-methylguanosine(46) in tRNA + S-adenosyl-L-homocysteine [RHEA:42708]
Other members. Genes: BBK36DRAFT_55602 (A0A2T4B7N1)
